MapMan bin: DNA damage response > DNA damage sensing and signalling > ATR pathway
Species: Beta vulgaris subsp. vulgaris
Database: MapMan bin assignment (MapMan store resource 534)
Identifier: 14.1.2
Parent bin: DNA damage response > DNA damage sensing and signalling
Child terms with annotated genes: DNA damage response > DNA damage sensing and signalling > ATR pathway > 9-1-1 DNA damage sensor complex (3); DNA damage response > DNA damage sensing and signalling > ATR pathway > 9-1-1 complex recruiting factor (RAD17) (1); DNA damage response > DNA damage sensing and signalling > ATR pathway > ATR-ATRIP transducer kinase complex (3); DNA damage response > DNA damage sensing and signalling > ATR pathway > checkpoint activation factor (MEI1) (1)

DNA damage response > DNA damage sensing and signalling > ATR pathway > 9-1-1 DNA damage sensor complex (3):
- bv4_075770_qfok
- bv5_106770_npix
- bv7_165380_cgjs

DNA damage response > DNA damage sensing and signalling > ATR pathway > 9-1-1 complex recruiting factor (RAD17) (1):
bv6_130260_rphg

DNA damage response > DNA damage sensing and signalling > ATR pathway > ATR-ATRIP transducer kinase complex (3):
bv5_107910_taqs bv9_213440_rywg bv_019050_apxy

DNA damage response > DNA damage sensing and signalling > ATR pathway > checkpoint activation factor (MEI1) (1):
- bv1_010110_fuzd
